Organism: Croceibacter atlanticus HTCC2559, genome GCF_000196315.1 (Bacteroidota); 10 of 18 orthologous groups of one pathway present.

- Pgi, Glucose-6-phosphate isomerase (COG0166; EC 5.3.1.9): CA2559_RS05155 (WP_013186790.1, 545 aa)
- PfkA, 6-phosphofructokinase, ATP- or PPi-dependent (COG0205; EC 2.7.1.11;EC 2.7.1.90): CA2559_RS05140 (WP_013186787.1, 328 aa)
- RbsK, 6-phosphofructokinase, ribokinase family (COG0524; EC 2.7.1.11): CA2559_RS01250 (WP_013186013.1, 311 aa), CA2559_RS03175 (WP_013186398.1, 307 aa), CA2559_RS11320 (WP_013188031.1, 341 aa)
- Fba, Fructose bisphosphate aldolase, class II (COG0191; EC 4.1.2.13): CA2559_RS12105 (WP_013188193.1, 355 aa)
- TpiA, Triosephosphate isomerase (COG0149; EC 5.3.1.1): CA2559_RS13300 (WP_013188436.1, 250 aa)
- GapA, Glyceraldehyde-3-phosphate dehydrogenase (COG0057; EC 1.2.1.12): CA2559_RS05145 (WP_013186788.1, 331 aa), CA2559_RS07770 (WP_013187316.1, 335 aa), CA2559_RS12615 (WP_013188296.1, 482 aa)
- Pgk, 3-phosphoglycerate kinase (COG0126; EC 2.7.2.3): CA2559_RS03325 (WP_041241099.1, 394 aa)
- GpmI, Phosphoglycerate mutase, BPG-independent (COG0696; EC 5.4.2.12): CA2559_RS11940 (WP_041241229.1, 504 aa)
- Eno, Enolase (COG0148; EC 4.2.1.11): CA2559_RS05885 (WP_013186933.1, 428 aa)
- PykF, Pyruvate kinase (COG0469; EC 2.7.1.40): CA2559_RS03140 (WP_013186391.1, 476 aa)
Not found in this genome: Glk (COG0837), Hxk (COG5026), OxdD (COG2140), Pfk2 (COG4809), Fba1 (COG3588), FbaB (COG1830), GpmA (COG0588), ApgM (COG3635)

Pathway or system: Glycolysis.
